# RNA biosynthesis > RNA polymerase II-dependent transcription > RNA polymerase-II assembly and nuclear import > nuclear import factor (GPN3)

Organism: Cardamine hirsuta
Source: MapMan bin assignment (PLAZA 5.0)

Genes assigned to this bin (1):
- CARHR218080

Identifier: 15.3.1.5
Parent bin: RNA biosynthesis > RNA polymerase II-dependent transcription > RNA polymerase-II assembly and nuclear import
